Pathway: Base excision repair - Klebsiella huaxiensis
KEGG pathway klw03410
Organism: Klebsiella huaxiensis (Prokaryotes > Bacteria > Enterobacteria > Klebsiella)
Projected from a reference pathway through KEGG orthologs, so not all of it need apply to this organism.
Class: Genetic Information Processing > Replication and repair

[Genes]
- DA718_13025: endonuclease III [K10773; EC 3.2.2.-, 4.2.99.18]
- DA718_07175: uracil-DNA glycosylase [K03648; EC 3.2.2.27]
- DA718_04370: adenine DNA glycosylase [K03575; EC 3.2.2.31]
- mutM (DA718_00805): bifunctional DNA-formamidopyrimidine glycosylase/DNA-(apurinic or apyrimidinic site) lyase [K10563; EC 3.2.2.23, 4.2.99.18]
- DA718_19750: endonuclease VIII [K05522; EC 3.2.2.-, 4.2.99.18]
- DA718_09690: DNA-3-methyladenine glycosylase 2 [K01247; EC 3.2.2.21]
- DA718_01220: DNA-3-methyladenine glycosylase I [K01246; EC 3.2.2.20]
- DA718_03905: G/U mismatch-specific DNA glycosylase [K03649; EC 3.2.2.28]
- DA718_16495: exodeoxyribonuclease III [K01142; EC 3.1.11.2]
- DA718_09025: deoxyribonuclease IV [K01151; EC 3.1.21.2]
- polA (DA718_29250): DNA polymerase I [K02335; EC 2.7.7.7]
- recJ (DA718_04785): single-stranded-DNA-specific exonuclease RecJ [K07462; EC 3.1.-.-]
- ligB (DA718_00715): NAD-dependent DNA ligase LigB [K01972; EC 6.5.1.2]
- ligA (DA718_07950): NAD-dependent DNA ligase LigA [K01972; EC 6.5.1.2]
